Betaine biosynthesis via choline pathway in Gopherus evgoodei

Class: Amine and polyamine biosynthesis. Proteins placed by automatic annotation (unreviewed entries).

Sub-pathway: betaine aldehyde from choline (cytochrome c reductase route)
Step 1 of 1: choline dehydrogenase (EC 1.1.99.1). Genes: CHDH (A0A8C4YBS2)
  choline + A = betaine aldehyde + AH2 [RHEA:17433]
